Protein biosynthesis > organelle machinery > translation elongation
Glycine max, MapMan bin assignment (MapMan store resource 533)

Identifier: 17.6.4
Parent bin: Protein biosynthesis > organelle machinery
Child terms with annotated genes: Protein biosynthesis > organelle machinery > translation elongation > elongation factor (EF-Tu) (9); Protein biosynthesis > organelle machinery > translation elongation > elongation factor (EF-Ts) (4); Protein biosynthesis > organelle machinery > translation elongation > elongation factor (EF-G) (4); Protein biosynthesis > organelle machinery > translation elongation > elongation factor (EF-P) (3)

Protein biosynthesis > organelle machinery > translation elongation > elongation factor (EF-Tu) (9):
LOC100805960 LOC100776891 TUFB1 LOC100791600 glyma.17g124500 glyma.15g102200 TUFA LOC100798832 LOC102667962

Protein biosynthesis > organelle machinery > translation elongation > elongation factor (EF-Ts) (4):
glyma.05g001300, LOC100797166, LOC100804285, LOC100819808

Protein biosynthesis > organelle machinery > translation elongation > elongation factor (EF-G) (4):
FUSA1, FUSA2, glyma.01g075400, glyma.u016100

Protein biosynthesis > organelle machinery > translation elongation > elongation factor (EF-P) (3):
- LOC100306051 (elongation factor P)
- LOC100500109 (uncharacterized LOC100500109)
- LOC100805422 (elongation factor P-like)
